Tartrate degradation in Caldovatus sediminis

Class: Carbohydrate acid metabolism. Proteins placed by automatic annotation (unreviewed entries).

Sub-pathway: 2-hydroxy-3-oxosuccinate from L-tartrate
Step 1 of 1: tartrate dehydrogenase (EC 1.1.1.93); tartrate decarboxylase (EC 4.1.1.73); D-malate dehydrogenase (decarboxylating) (EC 1.1.1.83). Genes: GCM10010964_33510 (A0A8J3EC53)
  tartrate + NAD(+) = 2-hydroxy-3-oxosuccinate + NADH + H(+) [RHEA:18853]
  (2R,3R)-tartrate + H(+) = (R)-glycerate + CO2 [RHEA:13317]
  (2R,3R)-tartrate + NAD(+) = 2-hydroxy-3-oxosuccinate + NADH + H(+) [RHEA:15209]
  (2R,3S)-tartrate + NAD(+) = 2-hydroxy-3-oxosuccinate + NADH + H(+) [RHEA:16457]
  (R)-malate + NAD(+) = pyruvate + CO2 + NADH [RHEA:18365]
